# Arginine biosynthesis - Francisella uliginis
KEGG pathway frx00220
Organism: Francisella uliginis (Prokaryotes > Bacteria > other Gammaproteobacteria > Francisella)
Projected from a reference pathway through KEGG orthologs, so not all of it need apply to this organism.
Class: Metabolism > Amino acid metabolism

Arginine biosynthesis, ornithine => arginine (module M00844, complete in this genome)
Step 1: Carbamoyl phosphate + L-Ornithine => L-Citrulline. Carbamoyl phosphate + L-Ornithine <=> Orthophosphate + L-Citrulline (R01398, EC 2.1.3.3). Catalysed by ornithine carbamoyltransferase: F7310_01410.
Step 2: L-Citrulline + L-Aspartate => N-(L-Arginino)succinate. ATP + L-Citrulline + L-Aspartate <=> AMP + Diphosphate + N-(L-Arginino)succinate (R01954, EC 6.3.4.5). Catalysed by argininosuccinate synthase: F7310_01445.
Step 3: N-(L-Arginino)succinate => L-Arginine + Fumarate. N-(L-Arginino)succinate <=> Fumarate + L-Arginine (R01086, EC 4.3.2.1). Catalysed by argininosuccinate lyase: F7310_01440.

Ornithine-ammonia cycle (module M00978, partly present)
Step 1: Ammonia => L-Glutamine. ATP + L-Glutamate + Ammonia <=> ADP + Orthophosphate + L-Glutamine (R00253, EC 6.3.1.2). Catalysed by glutamine synthetase: F7310_00875.
Step 2: L-Glutamine => Carbamoyl phosphate. 2 ATP + L-Glutamine + HCO3- + H2O <=> 2 ADP + Orthophosphate + L-Glutamate + Carbamoyl phosphate (R00575, EC 6.3.5.5). Catalysed by carbamoyl-phosphate synthase large subunit: F7310_00145; carbamoyl-phosphate synthase small subunit: F7310_00150.
Step 3: Carbamoyl phosphate => L-Citrulline. Reaction R01398 (F7310_01410), as in step 1 of module M00844.
Step 4: L-Citrulline => N-(L-Arginino)succinate. Reaction R01954 (F7310_01445), as in step 2 of module M00844.
Step 5: N-(L-Arginino)succinate => L-Arginine. Reaction R01086 (F7310_01440), as in step 3 of module M00844.
Step 6: L-Arginine => CO2 + Ammonia. Reaction R13308. No gene is listed for this step.

Ornithine biosynthesis, glutamate => ornithine (module M00028, partly present)
Step 1: L-Glutamate => N-Acetyl-L-glutamate. Acetyl-CoA + L-Glutamate <=> CoA + N-Acetyl-L-glutamate (R00259, EC 2.3.1.1). Catalysed by glutamate N-acetyltransferase / amino-acid N-acetyltransferase: F7310_01420.
Step 2: N-Acetyl-L-glutamate => N-Acetyl-L-glutamate 5-phosphate. ATP + N-Acetyl-L-glutamate <=> ADP + N-Acetyl-L-glutamate 5-phosphate (R02649, EC 2.7.2.8). Catalysed by acetylglutamate kinase: F7310_01415.
Step 3: N-Acetyl-L-glutamate 5-phosphate => N-Acetyl-L-glutamate 5-semialdehyde. N-Acetyl-L-glutamate 5-semialdehyde + Orthophosphate + NADP+ <=> N-Acetyl-L-glutamate 5-phosphate + NADPH + H+ (R03443, EC 1.2.1.38). Catalysed by N-acetyl-gamma-glutamyl-phosphate reductase: F7310_01425.
Step 4: N-Acetyl-L-glutamate 5-semialdehyde => N-Acetylornithine. Reaction R02283. No gene is listed for this step.
Step 5: N-Acetylornithine <=> L-Ornithine. N-Acetylornithine + L-Glutamate <=> L-Ornithine + N-Acetyl-L-glutamate (R02282, EC 2.3.1.35). Catalysed by glutamate N-acetyltransferase / amino-acid N-acetyltransferase: F7310_01420.

Further reactions
* L-Arginine => L-Ornithine + Urea. L-Arginine + H2O <=> L-Ornithine + Urea (R00551, EC 3.5.3.1). Catalysed by arginase: F7310_02735.
* L-Glutamate <=> Ammonia. L-Glutamate + NADP+ + H2O <=> 2-Oxoglutarate + Ammonia + NADPH + H+ (R00248, EC 1.4.1.4). Catalysed by glutamate dehydrogenase (NADP+): F7310_08635.
* L-Glutamine => Ammonia. L-Glutamine + H2O <=> L-Glutamate + Ammonia (R00256, EC 3.5.1.2, 6.3.5.5). Catalysed by glutaminase: F7310_00870; carbamoyl-phosphate synthase large subunit: F7310_00145; carbamoyl-phosphate synthase small subunit: F7310_00150.
* 2-Oxoglutarate => L-Glutamate. L-Aspartate + 2-Oxoglutarate <=> Oxaloacetate + L-Glutamate (R00355, EC 2.6.1.1). Catalysed by aspartate aminotransferase: F7310_05610, F7310_02210.

Modules complete in this genome
* Arginine biosynthesis, ornithine => arginine (M00844)
